Pathway: Flagellar assembly - Candidiatus Paracoxiella cheracis
KEGG pathway cchr02040
Organism: Candidiatus Paracoxiella cheracis (Prokaryotes > Bacteria > other Gammaproteobacteria > Paracoxiella)
Projected from a reference pathway through KEGG orthologs, so not all of it need apply to this organism.
Only part of this genome's gene assignments is listed here.
Class: Cellular Processes > Cell motility

Genes
* rpoD (ACJMKR_10025): RNA polymerase primary sigma factor [K03086]
